Fructose and mannose metabolism - Bordetella bronchiseptica S798
KEGG pathway bbx00051
Organism: Bordetella bronchiseptica S798 (Prokaryotes > Bacteria > Betaproteobacteria > Bordetella)
The steps and any description are KEGG's general ones. This genome's genes are matched to them by orthology.
Class: Metabolism > Carbohydrate metabolism

[Reactions]
- D-Mannose 6-phosphate <=> D-Mannose 1-phosphate (R01818, EC 5.4.2.8). Catalysed by phosphomannomutase / phosphoglucomutase: pgm (BBS798_0858), pgm (BBS798_1701).
- D-Fructose 1,6-bisphosphate => D-Fructose 6-phosphate. D-Fructose 1,6-bisphosphate + H2O <=> D-Fructose 6-phosphate + Orthophosphate (R00762, EC 3.1.3.11). Catalysed by fructose-1,6-bisphosphatase I: fbp (BBS798_1830).
- D-Fructose 1,6-bisphosphate <=> D-Glyceraldehyde 3-phosphate. D-Fructose 1,6-bisphosphate <=> Glycerone phosphate + D-Glyceraldehyde 3-phosphate (R01068, EC 4.1.2.13). Catalysed by fructose-bisphosphate aldolase, class II: fba (BBS798_1370).
- D-Glyceraldehyde 3-phosphate <=> Glycerone phosphate (R01015, EC 5.3.1.1). Catalysed by triosephosphate isomerase (TIM): tpiA (BBS798_3656).
- D-Fructose 1-phosphate <=> Glycerone phosphate + D-Glyceraldehyde (R02568, EC 4.1.2.13). Catalysed by fructose-bisphosphate aldolase, class II: fba.
- D-Mannose => D-Mannose 6-phosphate. Protein N(pi)-phospho-L-histidine + D-Mannose <=> Protein histidine + D-Mannose 6-phosphate (R02630, EC 2.7.1.191). Catalysed by mannose PTS system EIIA component: BBS798_2052.
- L-Fuculose 1-phosphate => (S)-Lactaldehyde + Glycerone phosphate. L-Fuculose 1-phosphate <=> Glycerone phosphate + (S)-Lactaldehyde (R02262, EC 4.1.2.17). Catalysed by L-fuculose-phosphate aldolase: BBS798_2908.
